# Chromatin organisation > post-translational histone modification > histone acetylation > NuA4 histone acetyltransferase complex > TINTIN module > component EAF7

Organism: Lotus japonicus
Source: MapMan bin assignment (MapMan store resource 543)

Genes assigned to this bin (1):
- lotjagi2g1v0295500

Identifier: 12.3.2.1.3.1
Parent bin: Chromatin organisation > post-translational histone modification > histone acetylation > NuA4 histone acetyltransferase complex > TINTIN module
